NAD(+) biosynthesis in Nocardioides daedukensis

Class: Cofactor biosynthesis. Proteins placed by automatic annotation (unreviewed entries).

Sub-pathway: iminoaspartate from L-aspartate (oxidase route)
Step 1 of 1: L-aspartate oxidase (EC 1.4.3.16). Genes: BJ980_001842 (A0A7Y9UTR6)
  L-aspartate + O2 = iminosuccinate + H2O2 [RHEA:25876]

Sub-pathway: nicotinate D-ribonucleotide from nicotinate
Step 1 of 1: nicotinate phosphoribosyltransferase (EC 6.3.4.21). Genes: BJ980_001285 (A0A7Y9UPL3)
  5-phospho-alpha-D-ribose 1-diphosphate + nicotinate + ATP + H2O = nicotinate beta-D-ribonucleotide + ADP + phosphate + diphosphate [RHEA:36163]

Sub-pathway: quinolinate from L-kynurenine
Step 2 of 3: kynureninase (EC 3.7.1.3). Genes: BJ980_003330 (A0A7Y9S4I0)
  3-hydroxy-L-kynurenine + H2O = 3-hydroxyanthranilate + L-alanine + H(+) [RHEA:25143]
  L-kynurenine + H2O = anthranilate + L-alanine + H(+) [RHEA:16813]

Sub-pathway: quinolinate from iminoaspartate
Step 1 of 1: quinolinate synthase (EC 2.5.1.72). Genes: nadA (BJ980_000988, A0A7Y9UVN1)
  iminosuccinate + dihydroxyacetone phosphate = quinolinate + phosphate + 2 H2O + H(+) [RHEA:25888]

Sub-pathway: nicotinate D-ribonucleotide from quinolinate
Step 1 of 1: nicotinate-nucleotide diphosphorylase (carboxylating) (EC 2.4.2.19). Genes: BJ980_001841 (A0A7Y9UNU5)
  nicotinate beta-D-ribonucleotide + CO2 + diphosphate = quinolinate + 5-phospho-alpha-D-ribose 1-diphosphate + 2 H(+) [RHEA:12733]

Sub-pathway: deamido-NAD(+) from nicotinate D-ribonucleotide
Step 1 of 1: nicotinate-nucleotide adenylyltransferase (EC 2.7.7.18). Genes: nadD (BJ980_003561, A0A7Y9S5Y2)
  nicotinate beta-D-ribonucleotide + ATP + H(+) = deamido-NAD(+) + diphosphate [RHEA:22860]

Sub-pathway: NAD(+) from deamido-NAD(+) (L-Gln route)
Step 1 of 1: NAD(+) synthase (glutamine-hydrolyzing) (EC 6.3.5.1). Genes: nadE (BJ980_003673, A0A7Y9UW60)
  deamido-NAD(+) + L-glutamine + ATP + H2O = L-glutamate + AMP + diphosphate + NAD(+) + H(+) [RHEA:24384]
